A KEGG organism pathway
Organism: Bombyx mori (domestic silkworm) (Eukaryotes > Animals > Insects > Lepidoptera)
Genes are placed on KEGG's reference pathway by orthology. The organism may not use every step.

## Genes
mtSSB (732919): mitochondrial single-stranded DNA-binding protein [K03111]
Pms2 (101741322): mismatch repair endonuclease PMS2 isoform X2 [K10858]
Mlh1 (101740968): DNA mismatch repair protein Mlh1 isoform X1 [K08734]
Msh6 (101744671): probable DNA mismatch repair protein Msh6 isoform X1 [K08737]
spel1 (101743378): DNA mismatch repair protein Msh2 [K08735]
101735433: uncharacterized protein LOC101735433 isoform X6 [K08739]
Gnf1 (101736557): replication factor C subunit 1 [K10754]
RfC4 (692462): replication factor C subunit 2 [K10755]
733023: replication factor C4 [K10755]
RfC3 (692838): replication factor C (activator 1) 5 [K10756]
RfC38 (101735712): replication factor C subunit 3 [K10756]
Pcna (692356): proliferating cell nuclear antigen [K04802]
tos (101741887): exonuclease 1 [K10746; EC 3.1.-.-]
RpA-70 (692484): replication protein A1 [K07466]
RPA2 (692485): replication protein A2 [K10739]
PolD1 (101735729): DNA polymerase delta catalytic subunit [K02327; EC 2.7.7.7]
PolD2 (101745581): DNA polymerase delta subunit 2 [K02328]
101742226: DNA polymerase delta subunit 3 [K03504]
DNAlig1 (101739080): DNA ligase 1 isoform X1 [K10747; EC 6.5.1.1, 6.5.1.6, 6.5.1.7]

This pathway is Mismatch repair - Bombyx mori (domestic silkworm).
KEGG pathway bmor03430
Class: Genetic Information Processing > Replication and repair

DNA mismatch repair (MMR) is a highly conserved biological pathway that plays a key role in maintaining genomic stability. MMR corrects DNA mismatches generated during DNA replication, thereby preventing mutations from becoming permanent in dividing cells. MMR also suppresses homologous recombination and was recently shown to play a role in DNA damage signaling. Defects in MMR are associated with genome-wide instability, predisposition to certain types of cancer including HNPCC, resistance to certain chemotherapeutic agents, and abnormalities in meiosis and sterility in mammalian systems. The Escherichia coli MMR pathway has been extensively studied and is well characterized. In E. coli, the mismatch-activated MutS-MutL-ATP complex licenses MutH to incise the nearest unmethylated GATC sequence. UvrD and an exonuclease generate a gap. This gap is filled by pol III and DNA ligase. The GATC sites are then methylated by Dam. Several human MMR proteins have been identified based on their homology to E. coli MMR proteins. These include human homologs of MutS and MutL. Although E. coli MutS and MutL proteins are homodimers, human MutS and MutL homologs are heterodimers. The role of hemimethylated dGATC sites as a signal for strand discrimination is not conserved from E. coli to human. Human MMR is presumed to be nick-directed in vivo, and is thought to discriminate daughter and template strands using a strand-specific nick.
